A KEGG organism pathway
Organism: Bos indicus (zebu cattle) (Eukaryotes > Animals > Mammals > Artiodactyla)
Derived from the reference map by orthology, which does not show that the pathway is active here.

## Reaction sequence 1
1. Oxaloacetate + Acetyl-CoA <=> Citrate. Citrate + CoA <=> Acetyl-CoA + H2O + Oxaloacetate (R00351, EC 2.3.3.1). Catalysed by citrate synthase: CS (109559362), 109564428.
2. Citrate <=> Isocitrate. Citrate <=> cis-Aconitate + H2O (R01325, EC 4.2.1.3). Catalysed by aconitate hydratase: ACO2 (109559863), ACO1 (109562819). Then: Isocitrate <=> cis-Aconitate + H2O (R01900, EC 4.2.1.3). Catalysed by aconitate hydratase: ACO2, ACO1. Alternatively: Citrate <=> Isocitrate (R01324, EC 4.2.1.3). Catalysed by aconitate hydratase: ACO2, ACO1.
3. Isocitrate => 2-Oxoglutarate. Isocitrate + NADP+ <=> Oxalosuccinate + NADPH + H+ (R01899, EC 1.1.1.42). Catalysed by isocitrate dehydrogenase: IDH1 (109570259). Then: Oxalosuccinate <=> 2-Oxoglutarate + CO2 (R00268, EC 1.1.1.42). Catalysed by isocitrate dehydrogenase: IDH1. Alternatively: Isocitrate + NADP+ <=> 2-Oxoglutarate + CO2 + NADPH + H+ (R00267, EC 1.1.1.42). Catalysed by isocitrate dehydrogenase: IDH1. Alternatively: Isocitrate + NAD+ <=> 2-Oxoglutarate + CO2 + NADH + H+ (R00709, EC 1.1.1.41). Catalysed by isocitrate dehydrogenase (NAD+): IDH3G (109555187), IDH3B (109567214), IDH3A (109575516).

## Reaction sequence 2
1. Pyruvate + Thiamin diphosphate => 2-(alpha-Hydroxyethyl)thiamine diphosphate. Pyruvate + Thiamin diphosphate <=> 2-(alpha-Hydroxyethyl)thiamine diphosphate + CO2 (R00014, EC 1.2.4.1). Catalysed by pyruvate dehydrogenase E1 component subunit alpha: PDHA1 (109555177), PDHA2 (109560127); pyruvate dehydrogenase E1 component subunit beta: PDHB (109576340).
2. 2-(alpha-Hydroxyethyl)thiamine diphosphate + Enzyme N6-(lipoyl)lysine <=> [Dihydrolipoyllysine-residue acetyltransferase] S-acetyldihydrolipoyllysine + Thiamin diphosphate (R03270, EC 1.2.4.1). Catalysed by pyruvate dehydrogenase E1 component subunit alpha: PDHA1, PDHA2; pyruvate dehydrogenase E1 component subunit beta: PDHB.
3. [Dihydrolipoyllysine-residue acetyltransferase] S-acetyldihydrolipoyllysine <=> Acetyl-CoA + Enzyme N6-(dihydrolipoyl)lysine. Acetyl-CoA + Enzyme N6-(dihydrolipoyl)lysine <=> CoA + [Dihydrolipoyllysine-residue acetyltransferase] S-acetyldihydrolipoyllysine (R02569, EC 2.3.1.12). Catalysed by pyruvate dehydrogenase E2 component (dihydrolipoyllysine-residue acetyltransferase): DLAT (109569568).
- Alternative to steps 1-3: Pyruvate => Acetyl-CoA. Pyruvate + CoA + NAD+ <=> Acetyl-CoA + CO2 + NADH + H+ (R00209, EC 1.2.1.104). Catalysed by pyruvate dehydrogenase E1 component subunit alpha: PDHA1, PDHA2; pyruvate dehydrogenase E1 component subunit beta: PDHB; dihydrolipoyl dehydrogenase: DLD (109557392); pyruvate dehydrogenase E2 component (dihydrolipoyllysine-residue acetyltransferase): DLAT.
4. Enzyme N6-(dihydrolipoyl)lysine <=> Enzyme N6-(lipoyl)lysine. Enzyme N6-(dihydrolipoyl)lysine + NAD+ <=> Enzyme N6-(lipoyl)lysine + NADH + H+ (R07618, EC 1.8.1.4). Catalysed by dihydrolipoyl dehydrogenase: DLD.

## Reaction sequence 3
1. Acetyl-CoA + Oxaloacetate <=> Citrate. Reaction R00351 (CS, 109564428), as in step 1 of reaction sequence 1.
2. Citrate <=> Isocitrate. Reaction R01325 (ACO2, ACO1), as in step 2 of reaction sequence 1. Then: Reaction R01900 (ACO2, ACO1), as in step 2 of reaction sequence 1. Alternatively: Reaction R01324 (ACO2, ACO1), as in step 2 of reaction sequence 1.
3. Isocitrate => 2-Oxoglutarate. Reaction R01899 (IDH1), as in step 3 of reaction sequence 1. Then: Reaction R00268 (IDH1), as in step 3 of reaction sequence 1. Alternatively: Reaction R00267 (IDH1), as in step 3 of reaction sequence 1. Alternatively: Reaction R00709 (IDH3G, IDH3B, IDH3A), as in step 3 of reaction sequence 1.
4. 2-Oxoglutarate + Enzyme N6-(lipoyl)lysine => [Dihydrolipoyllysine-residue succinyltransferase] S-succinyldihydrolipoyllysine. 2-Oxoglutarate + Thiamin diphosphate <=> 3-Carboxy-1-hydroxypropyl-ThPP + CO2 (R00621, EC 1.2.4.2). Catalysed by 2-oxoglutarate dehydrogenase E1 component: OGDHL (109553649), OGDH (109557536). Then: 3-Carboxy-1-hydroxypropyl-ThPP + Enzyme N6-(lipoyl)lysine <=> [Dihydrolipoyllysine-residue succinyltransferase] S-succinyldihydrolipoyllysine + Thiamin diphosphate (R03316, EC 1.2.4.2). Catalysed by 2-oxoglutarate dehydrogenase E1 component: OGDHL, OGDH. Alternatively: 2-Oxoglutarate + Enzyme N6-(lipoyl)lysine <=> [Dihydrolipoyllysine-residue succinyltransferase] S-succinyldihydrolipoyllysine + CO2 (R01700, EC 1.2.4.2). Catalysed by 2-oxoglutarate dehydrogenase E1 component: OGDHL, OGDH.
5. [Dihydrolipoyllysine-residue succinyltransferase] S-succinyldihydrolipoyllysine <=> Succinyl-CoA + Enzyme N6-(dihydrolipoyl)lysine. Succinyl-CoA + Enzyme N6-(dihydrolipoyl)lysine <=> CoA + [Dihydrolipoyllysine-residue succinyltransferase] S-succinyldihydrolipoyllysine (R02570, EC 2.3.1.61). Catalysed by 2-oxoglutarate dehydrogenase E2 component (dihydrolipoamide succinyltransferase): DLST (109565355).
6. Enzyme N6-(dihydrolipoyl)lysine <=> Enzyme N6-(lipoyl)lysine. Reaction R07618 (DLD), as in step 4 of reaction sequence 2.
7. Succinyl-CoA <=> Succinate. GTP + Succinate + CoA <=> GDP + Orthophosphate + Succinyl-CoA (R00432, EC 6.2.1.4). Catalysed by succinyl-CoA synthetase alpha subunit: SUCLG1 (109566185); succinyl-CoA synthetase beta subunit: SUCLA2 (109566703), SUCLG2 (109575856). Alternatively: ITP + Succinate + CoA <=> IDP + Orthophosphate + Succinyl-CoA (R00727, EC 6.2.1.4). Catalysed by succinyl-CoA synthetase alpha subunit: SUCLG1; succinyl-CoA synthetase beta subunit: SUCLA2, SUCLG2.
8. Succinate <=> Fumarate. Quinone + Succinate <=> Hydroquinone + Fumarate (R02164, EC 1.3.5.1). Catalysed by succinate dehydrogenase (ubiquinone) iron-sulfur subunit: SDHB (109574556); succinate dehydrogenase (ubiquinone) cytochrome b560 subunit: SDHC (109578214); succinate dehydrogenase (ubiquinone) membrane anchor subunit: SDHD (109556917).
9. Fumarate <=> (S)-Malate. (S)-Malate <=> Fumarate + H2O (R01082, EC 4.2.1.2). Catalysed by fumarate hydratase, class II: FH (109570574).
10. (S)-Malate <=> Oxaloacetate. (S)-Malate + NAD+ <=> Oxaloacetate + NADH + H+ (R00342, EC 1.1.1.37). Catalysed by malate dehydrogenase: MDH1 (109566205); malate dehydrogenase: MDH2 (109578485).

## Further reactions
- Acetyl-CoA + Oxaloacetate <=> Citrate. ATP + Citrate + CoA <=> ADP + Orthophosphate + Acetyl-CoA + Oxaloacetate (R00352, EC 2.3.3.8). Catalysed by ATP citrate (pro-S)-lyase: ACLY (109573634).
- Oxaloacetate => Phosphoenolpyruvate. GTP + Oxaloacetate <=> GDP + Phosphoenolpyruvate + CO2 (R00431, EC 4.1.1.32). Catalysed by phosphoenolpyruvate carboxykinase (GTP): PCK2 (109564787), PCK1 (109567303).
- Oxaloacetate => Phosphoenolpyruvate. ITP + Oxaloacetate <=> IDP + Phosphoenolpyruvate + CO2 (R00726, EC 4.1.1.32). Catalysed by phosphoenolpyruvate carboxykinase (GTP): PCK2, PCK1.
- Pyruvate => Oxaloacetate. ATP + Pyruvate + HCO3- <=> ADP + Orthophosphate + Oxaloacetate (R00344, EC 6.4.1.1). Catalysed by pyruvate carboxylase: PC (109554363).

## Compounds on the reference map, across all species
Pyruvate; Acetyl-CoA; 2-Oxoglutarate; Oxaloacetate; Succinate; Thiamin diphosphate; Phosphoenolpyruvate; Succinyl-CoA; Fumarate; (S)-Malate; Citrate; Isocitrate; cis-Aconitate; 2-(alpha-Hydroxyethyl)thiamine diphosphate; Oxalosuccinate; 3-Carboxy-1-hydroxypropyl-ThPP; Enzyme N6-(lipoyl)lysine; Enzyme N6-(dihydrolipoyl)lysine; [Dihydrolipoyllysine-residue succinyltransferase] S-succinyldihydrolipoyllysine; [Dihydrolipoyllysine-residue acetyltransferase] S-acetyldihydrolipoyllysine

This pathway is Citrate cycle (TCA cycle) - Bos indicus (zebu cattle).
KEGG pathway biu00020
Class: Metabolism > Carbohydrate metabolism

The citrate cycle (TCA cycle, Krebs cycle) is an important aerobic pathway for the final steps of the oxidation of carbohydrates and fatty acids. The cycle starts with acetyl-CoA, the activated form of acetate, derived from glycolysis and pyruvate oxidation for carbohydrates and from beta oxidation of fatty acids. The two-carbon acetyl group in acetyl-CoA is transferred to the four-carbon compound of oxaloacetate to form the six-carbon compound of citrate. In a series of reactions two carbons in citrate are oxidized to CO2 and the reaction pathway supplies NADH for use in the oxidative phosphorylation and other metabolic processes. The pathway also supplies important precursor metabolites including 2-oxoglutarate. At the end of the cycle the remaining four-carbon part is transformed back to oxaloacetate. According to the genome sequence data, many organisms seem to lack genes for the full cycle, but contain genes for specific segments.

## Modules complete in this genome
- Citrate cycle, first carbon oxidation, oxaloacetate => 2-oxoglutarate (M00010)
- Gluconeogenesis, oxaloacetate => fructose-6P (M00003)
- Pyruvate oxidation, pyruvate => acetyl-CoA (M00307)

## Related pathways
- Glycolysis / Gluconeogenesis; Ascorbate and aldarate metabolism; Fatty acid biosynthesis; Fatty acid elongation; Fatty acid degradation; Oxidative phosphorylation; Arginine biosynthesis; Alanine, aspartate and glutamate metabolism; Valine, leucine and isoleucine degradation; Tyrosine metabolism; D-Amino acid metabolism; Glyoxylate and dicarboxylate metabolism
